Organism: Manihot esculenta
Source: MapMan bin assignment (MapMan store resource 540)

Genes assigned to this bin (1):
- LOC110613595 (trafficking protein particle complex subunit 2-like protein)

MapMan bin: Vesicle trafficking > multi-pathway trafficking regulation > vesicle tethering > TRAPP-II complex-specific components > component TRAPPC2L
Identifier: 22.5.2.6.3
Parent bin: Vesicle trafficking > multi-pathway trafficking regulation > vesicle tethering > TRAPP-II complex-specific components
